Organism: Homo sapiens
Evidence: text mining, prediction, high-throughput screens or automatic expansion of pathway diagrams; not curated as such by hand

Text-mined or predicted regulation:
1. Transcription factors without a cited paper, each regulates transcription of [this gene product]: ZNF197, ZNF644 [ReMap, DoRothEA confidence D]

Intercellular roles and location: cell surface, plasma membrane, receptor, transmembrane

Target: OR8G2P
Identifier: Q6IF36
Protein name: Olfactory receptor 8G2